MapMan bin: Protein modification > targeting peptide maturation > endomembrane system > SPC endoplasmic signal peptidase complex > catalytic component SEC11
Species: Salvia bowleyana
Database: MapMan bin assignment (PLAZA 5.0)
Identifier: 18.11.1.1.1
Parent bin: Protein modification > targeting peptide maturation > endomembrane system > SPC endoplasmic signal peptidase complex

Genes assigned to this bin (2):
- SalBow2G0972
- SalBow8G3707
